MapMan bin: Cell wall organisation > cell wall proteins > expansin activities > alpha-like-class expansin
Species: Solanum lycopersicum
Database: MapMan bin assignment (MapMan store resource 539)
Identifier: 21.4.2.2
Parent bin: Cell wall organisation > cell wall proteins > expansin activities

Genes assigned to this bin (1):
- EXLA1 (expansin-like protein precursor)
